Calvin cycle in Methylorubrum salsuginis

Class: Carbohydrate biosynthesis. Proteins placed by automatic annotation (unreviewed entries).

Member: fructose-bisphosphate aldolase (EC 4.1.2.13). Genes: SAMN04488125_11911 (A0A1I4J361)
  beta-D-fructose 1,6-bisphosphate = D-glyceraldehyde 3-phosphate + dihydroxyacetone phosphate [RHEA:14729]
